A KEGG organism pathway
Organism: Jeotgalicoccus sp. ATCC 8456 (Prokaryotes > Bacteria > Bacilli > Jeotgalicoccus)
Derived from the reference map by orthology, which does not show that the pathway is active here.

Genes:
  recJ (JEM45_02775): single-stranded-DNA-specific exonuclease RecJ [K07462; EC 3.1.-.-]
  ssb (JEM45_07675): single-stranded DNA-binding protein [K03111]
  JEM45_09695: single-stranded DNA-binding protein [K03111]
  recF (JEM45_07595): DNA replication/repair protein RecF [K03629]
  recO (JEM45_02445): DNA repair protein RecO [K03584]
  recR (JEM45_08425): recombination protein RecR [K06187]
  recA (JEM45_03485): recombinase RecA [K03553]
  polA (JEM45_01095): DNA polymerase I [K02335; EC 2.7.7.7]
  ruvA (JEM45_02805): Holliday junction branch migration protein RuvA [K03550]
  ruvB (JEM45_02800): Holliday junction branch migration DNA helicase RuvB [K03551; EC 5.6.2.4]
  recG (JEM45_03765): ATP-dependent DNA helicase RecG [K03655; EC 5.6.2.4]
  JEM45_02655: ATP-dependent RecD-like DNA helicase [K03581; EC 3.1.11.5]
  JEM45_01040: DNA polymerase III subunit alpha [K02337; EC 2.7.7.7]
  JEM45_03580: PolC-type DNA polymerase III [K03763; EC 2.7.7.7]
  dnaN (JEM45_07605): DNA polymerase III subunit beta [K02338; EC 2.7.7.7]
  dnaX (JEM45_08415): DNA polymerase III subunit gamma/tau [K02343; EC 2.7.7.7]
  holA (JEM45_02545): DNA polymerase III subunit delta [K02340; EC 2.7.7.7]
  JEM45_08460: hypothetical protein [K02341; EC 2.7.7.7]
  priA (JEM45_03845): primosomal protein N' [K04066; EC 5.6.2.4]

Name of this pathway: Homologous recombination - Jeotgalicoccus sp. ATCC 8456
KEGG pathway jea03440
Class: Genetic Information Processing > Replication and repair
